MapMan bin: Vesicle trafficking > post-Golgi trafficking > clathrin coated vesicle (CCV) machinery > AP-4 vacuole cargo adaptor complex
Species: Lactuca sativa
Database: MapMan bin assignment (PLAZA 5.0)
Identifier: 22.3.1.5
Parent bin: Vesicle trafficking > post-Golgi trafficking > clathrin coated vesicle (CCV) machinery
Child terms with annotated genes: Vesicle trafficking > post-Golgi trafficking > clathrin coated vesicle (CCV) machinery > AP-4 vacuole cargo adaptor complex > large subunit epsilon (AP4E) (2); Vesicle trafficking > post-Golgi trafficking > clathrin coated vesicle (CCV) machinery > AP-4 vacuole cargo adaptor complex > large subunit beta (AP4B) (1); Vesicle trafficking > post-Golgi trafficking > clathrin coated vesicle (CCV) machinery > AP-4 vacuole cargo adaptor complex > medium subunit mu (AP4M) (1); Vesicle trafficking > post-Golgi trafficking > clathrin coated vesicle (CCV) machinery > AP-4 vacuole cargo adaptor complex > small subunit sigma (AP4S) (1)

Vesicle trafficking > post-Golgi trafficking > clathrin coated vesicle (CCV) machinery > AP-4 vacuole cargo adaptor complex > large subunit epsilon (AP4E) (2):
Lsat_1_v5_gn_3_20441, Lsat_1_v5_gn_6_77000

Vesicle trafficking > post-Golgi trafficking > clathrin coated vesicle (CCV) machinery > AP-4 vacuole cargo adaptor complex > large subunit beta (AP4B) (1):
- Lsat_1_v5_gn_5_45441

Vesicle trafficking > post-Golgi trafficking > clathrin coated vesicle (CCV) machinery > AP-4 vacuole cargo adaptor complex > medium subunit mu (AP4M) (1):
- Lsat_1_v5_gn_6_25621

Vesicle trafficking > post-Golgi trafficking > clathrin coated vesicle (CCV) machinery > AP-4 vacuole cargo adaptor complex > small subunit sigma (AP4S) (1):
Lsat_1_v5_gn_8_88280
